Organism: Pycnonotus jocosus. Proteins placed by automatic annotation (unreviewed entries).

Sub-pathway: L-cysteine from L-homocysteine and L-serine
Step 2 of 2: cystathionine gamma-lyase (EC 4.4.1.1); homocysteine desulfhydrase (EC 4.4.1.2). Genes: Cth (PYCJOC_R09920, A0A7L2PIN9)
  L,L-cystathionine + H2O = 2-oxobutanoate + L-cysteine + NH4(+) [RHEA:14005]
  L-cysteine + H2O = hydrogen sulfide + pyruvate + NH4(+) + H(+) [RHEA:24931]
  L-homocysteine + H2O = 2-oxobutanoate + hydrogen sulfide + NH4(+) + H(+) [RHEA:14501]
  L-homoserine = 2-oxobutanoate + NH4(+) [RHEA:24923]
  L-selenocystathionine + H2O = L-selenocysteine + 2-oxobutanoate + NH4(+) [RHEA:31151]

Pathway: L-cysteine biosynthesis (amino-acid biosynthesis) in Pycnonotus jocosus.
